Tetrahydrofolate interconversion in Idiomarina xiamenensis 10-D-4

Class: One-carbon metabolism. Proteins placed by automatic annotation (unreviewed entries).

Member: glycine hydroxymethyltransferase (EC 2.1.2.1). Genes: glyA (A10D4_09689, K2K8F0)
  (6R)-5,10-methylene-5,6,7,8-tetrahydrofolate + glycine + H2O = (6S)-5,6,7,8-tetrahydrofolate + L-serine [RHEA:15481]
Member: methylenetetrahydrofolate dehydrogenase (NADP(+)) (EC 1.5.1.5); methenyltetrahydrofolate cyclohydrolase (EC 3.5.4.9). Genes: folD (A10D4_06731, K2L1U1)
  (6R)-5,10-methylene-5,6,7,8-tetrahydrofolate + NADP(+) = (6R)-5,10-methenyltetrahydrofolate + NADPH [RHEA:22812]
  (6R)-5,10-methenyltetrahydrofolate + H2O = (6R)-10-formyltetrahydrofolate + H(+) [RHEA:23700]
